EMBL GEMs Chloroflexus islandicus isl 2: Glyoxylate Metabolism
Organism: Chloroflexus islandicus isl 2
3 reactions and 1 gene.
The model file names no subsystems; reactions are grouped by the subsystem or pathway that their identifiers have in BiGG, VMH, KEGG or MetaCyc, so a group may be only a fragment of its pathway.

reaction | equation | compartment | EC | gene rule | PMID
GLXCL: Glyoxalate carboligase | 2 Glyoxylate + H+ -> 2-Hydroxy-3-oxopropanoate + CO2 | cytosol | 4.1.1.47 | - | -
GLYCLTDx: Glycolate dehydrogenase (NAD) | Glyoxylate + H+ + NADH -> Glycolate + NAD+ | cytosol | 1.1.1.79 | WP_066786340.1 | -
GLYCLTDy: Glycolate dehydrogenase (NADP) | Glyoxylate + H+ + NADPH -> Glycolate + NADP+ | cytosol | 1.1.1.79 | WP_066786340.1 | -